Mureine biosynthesis in Clostridium colinum DSM 6011

Genome GCF_940677205.1 (Clostridia); 11 of 11 orthologous groups present.

- MurA, UDP-N-acetylglucosamine enolpyruvyl transferase (COG0766; EC 2.5.1.7): NBW53_RS00110 (WP_250278115.1, 418 aa), NBW53_RS01280 (WP_250278324.1, 419 aa), NBW53_RS07945 (WP_250277741.1, 421 aa)
- MurB, UDP-N-acetylmuramate dehydrogenase (COG0812; 1.3.1.98): NBW53_RS07485 (WP_250277652.1, 297 aa)
- MurC, UDP-N-acetylmuramate-alanine ligase (COG0773; EC 6.3.2.8): NBW53_RS09825 (WP_250278058.1, 459 aa)
- MurD, UDP-N-acetylmuramoylalanine-D-glutamate ligase (COG0771; EC 6.3.2.9): NBW53_RS05930 (WP_250277335.1, 446 aa)
- MurE, UDP-N-acetylmuramyl tripeptide synthase (COG0769; EC 6.3.2.13): NBW53_RS05945 (WP_250277338.1, 486 aa)
- MurF, UDP-N-acetylmuramyl pentapeptide synthase (COG0770; EC 6.3.2.10): NBW53_RS05940 (WP_250277337.1, 462 aa)
- Rfe, UDP-N-acetylmuramyl pentapeptide phosphotransferase/UDP-N-acetylglucosamine-1-phosphate transferase (COG0472; EC 2.7.8.13): NBW53_RS02965 (WP_250278634.1, 341 aa), NBW53_RS05935 (WP_250277336.1, 325 aa)
- MurG, UDP-N-acetylglucosamine:LPS N-acetylglucosamine transferase (COG0707; EC 2.4.1.227): NBW53_RS01760 (WP_250278408.1, 354 aa)
- MurI, Glutamate racemase (COG0796; EC 5.1.1.3): NBW53_RS00695 (WP_250278210.1, 268 aa)
- DdlA, D-alanine-D-alanine ligase (COG1181; EC 6.3.2.4): NBW53_RS00690 (WP_250278209.1, 358 aa), NBW53_RS00860 (WP_250278241.1, 305 aa)
- Alr, Alanine racemase (COG0787; EC 5.1.1.1): NBW53_RS01710 (WP_250278403.1, 379 aa)
